Organism: Clavibacter sepedonicus. Proteins placed by automatic annotation (unreviewed entries).

Sub-pathway: 5-phospho-alpha-D-ribose 1-diphosphate from D-ribose 5-phosphate (route I)
Step 1 of 1: ribose-phosphate diphosphokinase (EC 2.7.6.1). Genes: prs (CMS2469, B0RHI8)
  D-ribose 5-phosphate + ATP = 5-phospho-alpha-D-ribose 1-diphosphate + AMP + H(+) [RHEA:15609]

Pathway: 5-phospho-alpha-D-ribose 1-diphosphate biosynthesis (metabolic intermediate biosynthesis) in Clavibacter sepedonicus.
